3-deoxy-D-manno-octulosonate biosynthesis in Rhodoferax saidenbachensis

Class: Carbohydrate biosynthesis. Proteins placed by automatic annotation (unreviewed entries).

Sub-pathway: 3-deoxy-D-manno-octulosonate from D-ribulose 5-phosphate
Step 2 of 3: 3-deoxy-8-phosphooctulonate synthase (EC 2.5.1.55). Genes: kdsA (RS694_13565, A0A1P8KBP9)
  D-arabinose 5-phosphate + phosphoenolpyruvate + H2O = 3-deoxy-alpha-D-manno-2-octulosonate-8-phosphate + phosphate [RHEA:14053]
